L484_006978 targets
Morus notabilis, PlantRegMap

Method: promoter motif matches that lie in conserved elements or pass the FunTFBS conservation filter

Targets with a functional binding site (FunTFBS) (14):
L484_003602, L484_004622, L484_005307, L484_005864, L484_009984, L484_011671, L484_012872, L484_014469, L484_017360, L484_017524, L484_018910, L484_019146, L484_024145, L484_024182

Targets with a motif in a conserved element (156):
hypothetical, L484_000706, L484_000982, L484_001066, L484_001568, L484_001629, L484_001662, L484_001774, L484_002056, L484_002127, L484_002239, L484_002446, L484_002447, L484_002590, L484_002744, L484_003257, L484_003596, L484_003734, L484_003758, L484_003769, L484_003784, L484_003855, L484_003888, L484_003952, L484_003959,
L484_003992, L484_004542, L484_004612, L484_004716, L484_004857, L484_005094, L484_005119, L484_005127, L484_005171, L484_005328, L484_005383, L484_005398, L484_005555, L484_005557, L484_005810, L484_005857, L484_005908, L484_006220, L484_006389, L484_006408, L484_006888, L484_006950, L484_007271, L484_007277, L484_007440,
L484_007471, L484_007519, L484_007762, L484_008098, L484_008104, L484_008311, L484_008566, L484_008763, L484_008840, L484_009705, L484_009974, L484_010028, L484_010105, L484_010458, L484_011097, L484_011406, L484_011511, L484_011512, L484_011858, L484_011901, L484_012165, L484_012996, L484_013267, L484_013312, L484_013781,
L484_013794, L484_013864, L484_013865, L484_014008, L484_014181, L484_014550, L484_014569, L484_014631, L484_014728, L484_015227, L484_015635, L484_015659, L484_015966, L484_016221, L484_016224, L484_016537, L484_016868, L484_017547, L484_017548, L484_017664, L484_017805, L484_018297, L484_018462, L484_018553, L484_018602,
L484_019069, L484_019249, L484_019313, L484_019507, L484_019816, L484_019856, L484_019884, L484_019915, L484_020161, L484_020215, L484_020507, L484_020862, L484_020946, L484_021047, L484_021271, L484_021319, L484_021745, L484_022030, L484_022084, L484_022312, L484_022331, L484_022402, L484_022485, L484_022496, L484_022570,
L484_022779, L484_022961, L484_023068, L484_023102, L484_023138, L484_023242, L484_023758, L484_024018, L484_024139, L484_024220, L484_024221, L484_024788, L484_024907, L484_025069, L484_025281, L484_025337, L484_025498, L484_025730, L484_025731, L484_026550, L484_026602, L484_026957, L484_026984, L484_027358, L484_027484,
L484_027537, L484_027566, L484_027607, L484_027965, L484_028088, Probable
